Target: SLPI
Organism: Homo sapiens
Evidence: text mining, prediction, high-throughput screens or automatic expansion of pathway diagrams; not curated as such by hand
Identifier: P03973
Protein name: Antileukoproteinase

Text-mined or predicted regulation:
- NFE2L2 (Nuclear factor erythroid 2-related factor 2) induces transcription of SLPI [GEREDB; PMID 16324149]
- Transcription factors without a cited paper, each regulates transcription of SLPI: CEBPA, E2F1 [PAZAR, DoRothEA confidence D]; EP300 [ENCODE-proximal]; JUN, POU2F1, SP1, TFAP2A [RegNetwork, TRED, DoRothEA confidence D]; SATB1, ZZZ3 [ReMap, DoRothEA confidence D]